Threonine and Lysine Metabolism in Algoriphagus ratkowskyi DSM 22686
Subsystem of EMBL GEMs Algoriphagus ratkowskyi DSM 22686, a genome-scale metabolic model of Algoriphagus ratkowskyi DSM 22686. It holds 12 reactions and 16 genes.
The model file names no subsystems; reactions are grouped by the subsystem or pathway that their identifiers have in BiGG, VMH, KEGG or MetaCyc, so a group may be only a fragment of its pathway.

1. Aspartate kinase, EC 2.7.2.4
   L-Aspartate + ATP <-> 4-Phospho-L-aspartate + ADP  (cytosol)
   Genes: WP_086499550.1 or WP_086500075.1

2. Aspartate-semialdehyde dehydrogenase, EC 1.2.1.11
   L-Aspartate 4-semialdehyde + NADP+ + Phosphate <-> 4-Phospho-L-aspartate + H+ + NADPH  (cytosol)
   Genes: WP_086499079.1

3. L-allo-threonine dehydrogenase, EC 1.1.1.381
   L-Allo-threonine + NADP+ <-> L-2-Amino-3-oxobutanoate + H+ + NADPH  (cytosol)
   Genes: WP_086501999.1

4. Homoserine dehydrogenase (NADPH), EC 1.1.1.3
   L-Homoserine + NADP+ <-> L-Aspartate 4-semialdehyde + H+ + NADPH  (cytosol)
   Genes: WP_086500075.1 or WP_086502911.1

5. Dihydrodipicolinate synthase
   L-Aspartate 4-semialdehyde + Pyruvate -> 2,3-Dihydrodipicolinate + H+ + 2 H2O  (cytosol)
   Genes: WP_086501591.1

6. Dihydrodipicolinate reductase (NADPH), EC 1.3.1.26
   2,3-Dihydrodipicolinate + H+ + NADPH -> NADP+ + 2,3,4,5-Tetrahydrodipicolinate  (cytosol)
   Genes: WP_086500489.1

7. Tetrahydrodipicolinate succinylase, EC 2.3.1.117
   H2O + Succinyl-CoA + 2,3,4,5-Tetrahydrodipicolinate -> CoA + N-Succinyl-2-L-amino-6-oxoheptanedioate  (cytosol)
   Genes: WP_086498370.1 or WP_086499578.1 or WP_086501439.1

8. Succinyldiaminopimelate transaminase, EC 2.6.1.17
   2-Oxoglutarate + N-Succinyl-LL-2,6-diaminoheptanedioate <-> L-Glutamate + N-Succinyl-2-L-amino-6-oxoheptanedioate  (cytosol)
   Genes: WP_086503146.1

9. Succinyl-diaminopimelate desuccinylase, EC 3.5.1.18
   H2O + N-Succinyl-LL-2,6-diaminoheptanedioate -> LL-2,6-Diaminoheptanedioate + Succinate  (cytosol)

10. Diaminopimelate epimerase, EC 5.1.1.7
   LL-2,6-Diaminoheptanedioate <-> Meso-2,6-Diaminoheptanedioate  (cytosol)
   Genes: WP_086500854.1

11. Diaminopimelate decarboxylase, EC 4.1.1.20
   Meso-2,6-Diaminoheptanedioate + H+ -> CO2 + L-Lysine  (cytosol)
   Genes: WP_086497766.1 or WP_086500971.1

12. Threonine synthase, EC 4.2.3.1
   H2O + O-Phospho-L-homoserine -> Phosphate + L-Threonine  (cytosol)
   Genes: WP_086500663.1 or WP_086503307.1